ABC transporters - Vibrio tapetis subsp. tapetis
KEGG pathway vta02010
Organism: Vibrio tapetis subsp. tapetis (Prokaryotes > Bacteria > other Gammaproteobacteria > Vibrio)
Projected from a reference pathway through KEGG orthologs, so not all of it need apply to this organism.
Class: Environmental Information Processing > Membrane transport

The ATP-binding cassette (ABC) transporters form one of the largest known protein families, and are widespread in bacteria, archaea, and eukaryotes. They couple ATP hydrolysis to active transport of a wide variety of substrates such as ions, sugars, lipids, sterols, peptides, proteins, and drugs. The structure of a prokaryotic ABC transporter usually consists of three components; typically two integral membrane proteins each having six transmembrane segments, two peripheral proteins that bind and hydrolyze ATP, and a periplasmic (or lipoprotein) substrate-binding protein. Many of the genes for the three components form operons as in fact observed in many bacterial and archaeal genomes. On the other hand, in a typical eukaryotic ABC transporter, the membrane spanning protein and the ATP-binding protein are fused, forming a multi-domain protein with the membrane-spanning domain (MSD) and the nucleotide-binding domain (NBD).

Interactions and regulation (reference wiring, genes placed by orthology):
  Orthophosphate is linked to the complex of pstB + pstA/B0928 [pstA] + yqgH/A2511 [pstC] + pstS/B0926 [pstS]/B0092 [pstS] (relation type not given).
  Tungstate is linked to the complex of A0693 [tupC] + A0692 [tupB] + tupA (relation type not given).
  Alkanesulfonate is linked to the complex of A3204 [ssuB] + A3203 [ssuC] + A1701 [ssuA]/A3205 [ssuA] (relation type not given).
  4-Amino-5-hydroxymethyl-2-methylpyrimidine/N-Formyl-4-amino-5-aminomethyl-2-methylpyrimidine is linked to the complex of B0313 [thiZ] + B0312 [thiX] + B0311 [thiY] (relation type not given).
  Spermidine/Putrescine is linked to the complex of potA + potB + potC + potD (relation type not given).
  Thiamine is linked to the complex of thiQ + thiP + tbpA (relation type not given).
  Fe3+ is linked to the complex of fbpC + fbpB/B0689 [afuB]/A1624 [afuB] + futA group (futA, B1463 [afuA], B0687 [afuA], B1297 [afuA]) (relation type not given).
  Molybdate is linked to the complex of modC + modB + modA (relation type not given).
  L-Amino acid is linked to the complex of aapP + aapM + aapQ + aapJ (relation type not given).
  Lipoprotein is linked to the complex of lolD + lolE/lolC (relation type not given).
  L-Arginine/L-Ornithine is linked to the complex of hisP + hisQ + hisM + argT (relation type not given).
  S-Methyl-L-cysteine is linked to the complex of yecC + yecS + patH (relation type not given).
  Lipopolysaccharide is linked to the complex of A2684 [lptB] + yjgQ + yjgP (relation type not given).
  Heme is linked to the complex of ccmA + ccmB + ccmC (relation type not given).
  Maltose/Maltodextrin is linked to the complex of ugpC + malE (relation type not given).
  Betaine/Choline/L-Proline is linked to the complex of proV + proW/B0908 [proW] + proX/B0907 [proX] (relation type not given).
  Galactose oligosaccharide/Cyclomaltodextrin/Maltodextrin is linked to the complex of ugpC + mdxG + A2036 [ganP] + A2037 [cycB] (relation type not given).
  Melibiose/Raffinose/Isomaltotriose is linked to the complex of ugpC + A2466 [msmE] (relation type not given).
  Mannitol/D-Sorbitol is linked to ugpC (relation type not given).
  D-Methionine is linked to the complex of metN + metI + metQ (relation type not given).
  Sucrose/Maltose/alpha,alpha-Trehalose is linked to ugpC (relation type not given).
  Oligopeptide is linked to the complex of yejF/oppF + oppD/yejF + oppC + oppB + oppA (relation type not given).
  Cellobiose is linked to ugpC (relation type not given).
  alpha-1,5-L-Arabinobiose/alpha-1,5-L-Arabinotriose/alpha-1,5-L-Arabinotetraose is linked to ugpC (relation type not given).
  Chitobiose is linked to ugpC (relation type not given).
  Fe(III)dicitrate is linked to the complex of fecB + fecC + fecE + fecD (relation type not given).
  Phospholipid is linked to the complex of ttg2A + yrbE + A2675 [mlaC] + yrbD + A2674 [mlaB] (relation type not given).
  Vitamin B12 is linked to the complex of btuD + btuC + btuF (relation type not given).
  Coelichelin/Fe-enterobactin is linked to the complex of B0477 [fepB] + B0475 [fepD] + fepC + fepG (relation type not given).
  Fe(III)hydroxamate is linked to the complex of B0969 [fhuD]/A2101 [fhuD] + fhuB/A2102 [fhuB] + fhuC (relation type not given).
  D-Glucose/D-Mannose is linked to the complex of ugpC + A2021 [gtsC] + A2022 [gtsB] + B1290 [gtsA]/A2023 [gtsA] (relation type not given).
  Zinc cation is linked to the complex of znuC/A1766 [znuC] + znuB/A1765 [znuB] + A1261 [znuA]/A1768 [znuA] (relation type not given).
  AI-2/D-Ribose/D-Xylose is linked to the complex of rbsA + rbsC + rbsB (relation type not given).
  Nickel is linked to A1669 [cbiK] (relation type not given).
  Biotin is linked to B0819 [ecfT] (relation type not given).
  sn-Glycerol 3-phosphate is linked to the complex of ugpC + ugpE + ugpA + B0718 [ugpB] (relation type not given).
  Glycerol is linked to B0960 [glpV] (relation type not given).

Genes:
  tupA (A0691): Extracellular tungstate binding protein [K05772]
  A0692: putative ABC-type tungstate transport system,permease protein [K05773]
  A0693: putative ABC-type tungstate transport system,ATP-binding protein [K06857; EC 7.3.2.6]
  A1701: putative ABC transporter substrate-binding protein, aliphatic sulfonate [K15553]
  A3205: Aliphatic sulfonates family ABC transporter periplasmic ligand-binding protein [K15553]
  A3203: Binding-protein-dependent transporters inner membrane component [K15554]
  A3204: Taurine-transporting AtPase [K15555; EC 7.6.2.14]
  B0311: putative thiamine biosynthesis protein HI_0357 [K15598]
  B0312: putative ABC transporter permease protein HI_0355 [K15599]
  B0313: putative ABC-type transport system, ATPase component [K15600]
  modA (B1728): molybdate transporter subunit; periplasmic-binding component of ABC superfamily [K02020]
  modB (B1727): molybdate transporter subunit; membrane component of ABC superfamily [K02018]
  modC (B1726): molybdate transporter subunit; ATP-binding component of ABC superfamily [K02017; EC 7.3.2.5]
  B1463: ABC-type Fe3+ transport system, periplasmic component [K02012]
  B0687: ABC-type Fe3+ transport system, periplasmic component [K02012]
  B1297: conserved exported protein of unknown function [K02012]
  futA (A1625): Iron uptake protein A1 [K02012]
  B0689: ABC transporter, permease protein [K02011]
  fbpB (B1298): Ferric transport system permease protein FbpB [K02011]
  A1624: Iron(III) ABC transporter, permease protein [K02011]
  fbpC (B0688): Fe(3+) ions import ATP-binding protein FbpC 2 [K02010; EC 7.2.2.7]
  fbpC (B1299): ferric transporter subunit; ATP-binding component of ABC transporter; CP4-6 prophage [K02010; EC 7.2.2.7]
  fbpC (A1623): Fe(3+) ions import ATP-binding protein FbpC [K02010; EC 7.2.2.7]
  tbpA (A2659): thiamin transporter subunit; periplasmic-binding component of ABC superfamily [K02064]
  thiP (A2658): fused thiamin transporter subunits of ABC superfamily: membrane components [K02063]
  thiQ (A2657): thiamin transporter subunit; ATP-binding component of ABC superfamily [K02062; EC 7.6.2.15]
  potD (A0666): polyamine transporter subunit; periplasmic-binding component of ABC superfamily [K11069]
  potD (A0667): polyamine transporter subunit; periplasmic-binding component of ABC superfamily [K11069]
  potC (A0665): polyamine transporter subunit; membrane component of ABC superfamily [K11070]
  potB (A0664): polyamine transporter subunit; membrane component of ABC superfamily [K11071]
  potA (A0663): polyamine transporter subunit; ATP-binding component of ABC superfamily [K11072; EC 7.6.2.11]
  proX (A1778): glycine betaine transporter subunit; periplasmic-binding component of ABC superfamily [K02002]
  B0907: putative periplasmic substrate-binding protein [K02002]
  proW (A1777): glycine betaine transporter subunit; membrane component of ABC superfamily [K02001]
  B0908: L-proline glycine betaine ABC transport system permease protein ProW [K02001]
  proV (A1776): glycine betaine transporter subunit; ATP-binding compoent of ABC superfamily [K02000; EC 7.6.2.9]
  proV (B0909): glycine betaine transporter subunit; ATP-binding compoent of ABC superfamily [K02000; EC 7.6.2.9]
  malE (B1315): maltose transporter subunit; periplasmic-binding component of ABC superfamily [K10108]
  ugpC (B1611): sn-glycerol-3-phosphate import ATP-binding protein UgpC [K10112; EC 7.5.2.-]
  A2037: Maltose/maltodextrin-binding protein [K15770]
  A2036: Cyclodextrin ABC transporter, permease protein [K15771]
  mdxG (A2035): Maltodextrin transport system permease protein MdxG [K15772]
  A2466: Sugar ABC transporter substrate-binding protein [K10117]
  A2675: putative ABC-type transport system involved in resistance to organic solvents, auxiliary component [K07323]
  yrbD (A2676): toluene transporter subunit: membrane component of ABC superfamily [K02067]
  yrbE (A2677): toluene transporter subunit: membrane component of ABC superfamily [K02066]
  A2674: putative anti-sigma B factor antagonist [K07122]
  ttg2A (A2678): toluene tolerance efflux transporter (ABC superfamily, atp_bind) [K02065]
  B1290: Sugar ABC transporter binding protein [K17315]
  A2023: putative sugar-binding periplasmic protein [K17315]
  A2022: putative ABC-type sugar transport system,permease component [K17316]
  A2021: conserved membrane protein of unknown function [K17317]
  rbsB (A1174): D-ribose transporter subunit; periplasmic-binding compoent of ABC superfamily [K10439]
  rbsC (A1175): D-ribose transporter subunit; membrane component of ABC superfamily [K10440]
  rbsA (A1176): fused D-ribose transporter subunits of ABC superfamily: ATP-binding components [K10441; EC 7.5.2.7]
  rbsD (A1177): putative cytoplasmic sugar-binding protein [K06726; EC 5.4.99.62]
  B0960: putative Sugar ABC transporter, periplasmic sugar-binding protein [K17321]
  B0718: ABC-type sugar transport system, periplasmic component [K05813]
  ugpA (B0717): glycerol-3-phosphate transporter subunit; membrane component of ABC superfamily [K05814]
  ugpE (B0716): glycerol-3-phosphate transporter subunit; membrane component of ABC superfamily [K05815]
  ugpC (B0715): glycerol-3-phosphate transporter subunit; ATP-binding component of ABC superfamily [K05816; EC 7.6.2.10]
  pstS (A2514): Phosphate ABC transporter, periplasmic phosphate-binding protein, PstS [K02040]
  B0926: putative ABC-type phosphate transport system,periplasmic component [K02040]
  B0092: ABC transporter, periplasmic substrate-binding protein [K02040]
  A2511: putative Phosphate transport system permease protein PstC [K02037]
  yqgH (B0927): putative ABC transporter permease protein YqgH [K02037]
  pstA (A2510): Phosphate ABC transporter, permease protein [K02038]
  B0928: Phosphate ABC transporter, permease protein [K02038]
  pstB (A2509): phosphate transporter subunit; ATP-binding component of ABC superfamily [K02036; EC 7.3.2.1]
  pstB (B0929): phosphate transporter subunit; ATP-binding component of ABC superfamily [K02036; EC 7.3.2.1]
  aapJ (A0753): amino-acid transporter subunit; periplasmic-binding component of ABC superfamily [K09969]
  aapQ (A0754): amino-acid transporter subunit; membrane component of ABC superfamily [K09970]
  aapM (A0755): amino-acid transporter subunit; membrane component of ABC superfamily [K09971]
  aapP (A0756): amino-acid transporter subunit; ATP-binding component of ABC superfamily [K09972; EC 7.4.2.1]
  patH (A1665): putative amino-acid ABC transporter-binding protein PatH [K16961]
  yecS (A1664): putative transporter subunit: permease component of ABC superfamily transporter [K16962]
  yecC (A1663): putative transporter subunit: ATP-binding component of ABC superfamily transporter [K16963]
  argT (A1687): lysine/arginine/ornithine transporter subunit; periplasmic-binding component of ABC superfamily [K10022]
  hisM (A1685): histidine/lysine/arginine/ornithine transporter subunit; membrane component of ABC superfamily [K10023]
  hisQ (A1686): histidine/lysine/arginine/ornithine transporter subunit; membrane component of ABC superfamily [K10024]
  hisP (A1688): histidine/lysine/arginine/ornithine transporter subunit; ATP-binding component of ABC superfamily [K10025; EC 7.4.2.1]
  metQ (A1458): DL-methionine transporter subunit; periplasmic-binding component of ABC superfamily [K02073]
  metI (A1457): DL-methionine transporter subunit; membrane component protein of ABC superfamily [K02072]
  metN (A1456): DL-methionine transporter subunit; ATP-binding component of ABC superfamily [K02071]
  oppA (A1216): oligopeptide transporter subunit; periplasmic-binding component of ABC superfamily [K15580]
  oppB (A1215): oligopeptide transporter subunit; membrane component of ABC superfamily [K15581]
  oppC (A1214): oligopeptide transporter subunit; membrane component of ABC superfamily [K15582]
  oppD (A1213): oligopeptide transporter subunit; ATP-binding component of ABC superfamily [K15583]
  yejF (B1218): putative fused oligopeptide transporter subunits of ABC superfamily: ATP-binding components [K10823, K15583]
  oppF (A1212): oligopeptide transporter subunit; ATP-binding component of ABC superfamily [K10823]
  sapA (A0879): antimicrobial peptide transporter subunit; periplasmic-binding component of ABC superfamily transporter [K19226]
  sapB (A0880): antimicrobial peptide transporter subunit; permease component of ABC superfamily transporter [K19227]
  sapC (A0881): antimicrobial peptide transporter subunit; permease component of ABC superfamily transporter [K19228]
  sapD (A0882): antimicrobial peptide transporter subunit; ATP-binding component of ABC superfamily transporter [K19229]
  sapF (A0883): antimicrobial peptide transporter subunit; ATP-binding component of ABC superfamily transporter [K19230]
  yejA (B0297): putative oligopeptide transporter subunit; periplasmic-binding component of ABC superfamily transporter [K13893]
  B1212: ABC-type dipeptide transport system, periplasmic component [K13893]
  yejB (B0298): putative oligopeptide transporter subunit; permease component of ABC superfamily [K13894]
  B1214: Oligopeptide transport system permease protein OppB [K13894]
  B0299: putative oligopeptide transport protein (ABC superfamily, membrane) [K13895]
  yejE (B1213): putative oligopeptide transporter subunit; permease component of ABC superfamily transporter [K13895]
  yejF (B0300): putative fused oligopeptide transporter subunits of ABC superfamily: ATP-binding components [K13896]
  fecB (B1251): iron-dicitrate transporter subunit; periplasmic-binding component of ABC superfamily; KpLE2 phage-like element [K23181]
  fecD (B1254): iron-dicitrate transporter subunit; membrane component of ABC superfamily; KpLE2 phage-like element [K23182]
  fecC (B1252): iron-dicitrate transporter subunit; membrane component of ABC superfamily; KpLE2 phage-like element [K23183]
  fecE (B1255): iron-dicitrate transporter subunit; ATP-binding component of ABC superfamily; KpLE2 phage-like element [K23184; EC 7.2.2.18]
  B0477: Periplasmic binding family protein [K23185]
  B0475: Ferric vibriobactin enterobactin transport system permease protein ViuD [K23186]
  fepG (B0474): Ferric enterobactin transport system permease protein fepG [K23187]
  fepC (B0473): iron-enterobactin transporter subunit; ATP-binding component of ABC superfamily [K23188; EC 7.2.2.17, 7.2.2.-]
  B0969: Ferric aerobactin ABC transporter periplasmic substrate binding protein [K23227]
  A2101: putative ABC-type Fe3+-hydroxamate transport system, periplasmic component [K23227]
  fhuB (B0970): fused iron-hydroxamate transporter subunits of ABC superfamily: membrane components [K23228]
  A2102: putative ABC-type Fe3+-siderophore transport system, permease component [K23228]
  fhuC (A2100): iron-hydroxamate transporter subunit; ATP-binding component of ABC superfamily [K10829; EC 7.2.2.16]
  fhuC (B0968): iron-hydroxamate transporter subunit; ATP-binding component of ABC superfamily [K10829; EC 7.2.2.16]
  btuF (A2637): Vitamin B12-binding protein [K06858]
  btuC (A0505): vitamin B12 transporter subunit: membrane component of ABC superfamily [K06073]
  btuD (A0506): vitamin B12 transporter subunit : ATP-binding component of ABC superfamily [K06074; EC 7.6.2.8]
  A1261: putative High-affinity zinc uptake system protein znuA [K09815]
  A1768: Cation ABC transporter, periplasmic cation-binding protein [K09815]
  znuB (A1263): zinc transporter subunit: membrane component of ABC superfamily [K09816]
  A1765: putative permease of ABC transporter [K09816]
  znuC (A1262): zinc transporter subunit: ATP-binding component of ABC superfamily [K09817; EC 7.2.2.20]
  A1766: Putative putative ATP-binding component of ABC transporter (fragment) [K09817; EC 7.2.2.20]
  A1669: conserved exported protein of unknown function [K10094]
  B0819: Cobalt transport family protein [K16785]
  lolE (A1726): outer membrane-specific lipoprotein transporter subunit; membrane component of ABC superfamily [K09808]
  lolC (A1728): outer membrane-specific lipoprotein transporter subunit; membrane component of ABC superfamily [K09808]
  lolD (A1727): outer membrane-specific lipoprotein transporter subunit; ATP-binding component of ABC superfamily [K09810; EC 7.6.2.-]
  A2192: putative Cytochrome c-type biogenesis protein CcmD [K02196]
  ccmC (A2193): heme exporter subunit; membrane component of ABC superfamily [K02195]
  ccmB (A2194): heme exporter subunit; membrane component of ABC superfamily [K02194]
  ccmA (A2195): heme exporter subunit; ATP-binding component of ABC superfamily [K02193; EC 7.6.2.5]
  yjgP (A0005): conserved hypothetical protein; putative inner membrane protein [K07091]
  yjgQ (A0006): conserved hypothetical protein; putative inner membrane protein [K11720]
  A2684: putative lipopolysaccharide transport protein B (ABC superfamily, atp_bind) (LptB) [K06861; EC 7.5.2.5]
  nosY (A0908): Membrane protein NosY [K19341]
  nosF (A0907): Copper transport ATP-binding protein NosF [K19340]
  ftsX (A3424): Cell division protein FtsX [K09811]
  ftsE (A3423): transporter subunit: ATP-binding component of ABC superfamily [K09812]
  B0246: ABC transporter related protein [K14698; EC 7.-.-.-]
  B0245: ABC transporter-related protein [K14699; EC 7.-.-.-]
  msbA (A1722): fused lipid transporter subunits of ABC superfamily: membrane component; ATP-binding component [K11085; EC 7.5.2.6]
  A3586: Colicin V secretion atp-binding protein [K13409]
  B0644: Uncharacterized ABC transporter ATP-binding protein HI_1051 [K18893]
  B0602: putative ATPase, type I secretion system (ABC TRANSPORTER, TOXIN SECRETION (HEMOLYSIN B)) [K12541]
  B1365: ABC transporter: Transmembrane and ATP-binding protein [K12541]
  B1364: ABC transporter protein [K12541]
  cydC (A0414): fused cysteine transporter subunits of ABC superfamily: membrane component; ATP-binding component [K16012]
  cydD (A0415): fused cysteine transporter subunits of ABC superfamily: membrane component; ATP-binding component [K16013]
  A0983: ABC transporter family protein [K02471]
